Sdk1
Organism: Mus musculus (translated from human by orthology)
Identifier: Q3UH53
Protein name: Protein sidekick-1

Regulation collected from pathway and interaction resources:
1. Ar (Androgen receptor) regulates transcription of Sdk1 [HTRIdb; PMID 20610535]